# Carbohydrate metabolism > oxidative pentose phosphate pathway > non-oxidative phase > ribose 5-phosphate isomerase

Organism: Ananas comosus
Source: MapMan bin assignment (PLAZA 5.0)

Genes assigned to this bin (3):
- LOC109712952 (probable ribose-5-phosphate isomerase 3, chloroplastic)
- Aco012663
- LOC109712951 (probable ribose-5-phosphate isomerase 3, chloroplastic)

Identifier: 3.9.2.1
Parent bin: Carbohydrate metabolism > oxidative pentose phosphate pathway > non-oxidative phase
